A KEGG organism pathway
Organism: Arachis hypogaea (peanut) (Eukaryotes > Plants > Eudicots > Pea family) (part 5 of 5)
The steps and any description are KEGG's general ones. This genome's genes are matched to them by orthology.

## Genes
- 112703382: 60S ribosomal protein L29-1 [K02905]
- 112723154: 60S ribosomal protein L29-1 [K02905]
- 112701717: 50S ribosomal protein L3-2, mitochondrial [K02906]
- 112715689: 50S ribosomal protein L3, chloroplastic [K02906]
- 112738161: 50S ribosomal protein L3, chloroplastic [K02906]
- 112765455: 50S ribosomal protein L3-2, mitochondrial [K02906]
- 112782658: 50S ribosomal protein L3, chloroplastic [K02906]
- 112790300: 50S ribosomal protein L3, chloroplastic [K02906]
- 112796766: 50S ribosomal protein L3-2, mitochondrial-like isoform X1 [K02906]
- 112702244: uncharacterized protein LOC112702244 [K02907]
- 112764739: uncharacterized protein LOC112764739 [K02907]
- 112705334: 60S ribosomal protein L30 [K02908]
- 112710309: 60S ribosomal protein L30 [K02908]
- 112744639: 60S ribosomal protein L30 [K02908]
- 112777487: 60S ribosomal protein L30 [K02908]
- 112797941: 60S ribosomal protein L30 [K02908]
- 114924153: 60S ribosomal protein L30-like [K02908]
- 114924321: 60S ribosomal protein L30-like [K02908]
- 112697995: 50S ribosomal protein L31, chloroplastic-like [K02909]
- 112698339: 50S ribosomal protein L31, chloroplastic-like [K02909]
- 112754262: 50S ribosomal protein L31, chloroplastic-like [K02909]
- 112756306: 50S ribosomal protein L31, chloroplastic-like [K02909]
- 112784335: 50S ribosomal protein L31, chloroplastic [K02909]
- 112796176: 50S ribosomal protein L31, chloroplastic [K02909]
- 112727032: 60S ribosomal protein L31 [K02910]
- 112732343: 60S ribosomal protein L31 [K02910]
- 112738283: 60S ribosomal protein L31 [K02910]
- 112751314: 60S ribosomal protein L31 [K02910]
- 112790688: 60S ribosomal protein L31 [K02910]
- 112802042: 60S ribosomal protein L31 [K02910]
- 112734439: uncharacterized protein LOC112734439 [K02911]
- 112792249: uncharacterized protein LOC112792249 [K02911]
- rpl32 (36489216): ribosomal protein L32 [K02911]
- 112732284: 60S ribosomal protein L32-1 [K02912]
- 112736210: 60S ribosomal protein L32-1 [K02912]
- 112790658: 60S ribosomal protein L32-1 [K02912]
- 112792690: 60S ribosomal protein L32-1 [K02912]
- 112698213: uncharacterized protein LOC112698213 [K02913]
- 112706662: uncharacterized protein LOC112706662 [K02913]
- 112743944: uncharacterized protein LOC112743944 [K02913]
- 112743958: uncharacterized protein LOC112743958 [K02913]
- 112754395: uncharacterized protein LOC112754395 [K02913]
- 112794400: uncharacterized protein LOC112794400 [K02913]
- 112797325: uncharacterized protein LOC112797325 [K02913]
- rpl33 (36489183): ribosomal protein L33 [K02913]
- 112710158: uncharacterized protein LOC112710158 isoform X1 [K02914]
- 112712714: 50S ribosomal protein L34, chloroplastic [K02914]
- 112735943: 50S ribosomal protein L34, chloroplastic-like [K02914]
- 112776085: uncharacterized protein LOC112776085 isoform X1 [K02914]
- 112777608: 50S ribosomal protein L34, chloroplastic [K02914]
- 112744486: 60S ribosomal protein L34 [K02915]
- 112751841: 60S ribosomal protein L34 [K02915]
- 112797775: 60S ribosomal protein L34 [K02915]
- 112802900: 60S ribosomal protein L34 [K02915]
- 112699559: 50S ribosomal protein L35, chloroplastic [K02916]
- 112723466: 50S ribosomal protein L35, chloroplastic [K02916]
- 112702446: 60S ribosomal protein L35a-1 [K02917]
- 112734628: 60S ribosomal protein L35a-1 [K02917]
- 112767471: 60S ribosomal protein L35a-1 [K02917]
- 112792411: 60S ribosomal protein L35a-1 [K02917]
- 112712318: 60S ribosomal protein L35 [K02918]
- 112736588: 60S ribosomal protein L35 [K02918]
- 112775694: 60S ribosomal protein L35 [K02918]
- 112786906: 60S ribosomal protein L35 [K02918]
- 112738230: uncharacterized protein LOC112738230 [K02919]
- rpl36 (36489195): ribosomal protein L36 [K02919]
- 112711634: 60S ribosomal protein L36-3 [K02920]
- 112751813: 60S ribosomal protein L36-3 [K02920]
- 112777402: 60S ribosomal protein L36-3 [K02920]
- 112802877: 60S ribosomal protein L36-3 [K02920]
- 112710203: 60S ribosomal protein L37a [K02921]
- 112720727: 60S ribosomal protein L37a [K02921]
- 112747849: 60S ribosomal protein L37a [K02921]
- 112777514: 60S ribosomal protein L37a [K02921]
- 112800389: 60S ribosomal protein L37a [K02921]
- 112801852: 60S ribosomal protein L37a [K02921]
- 112703675: 60S ribosomal protein L37-3 [K02922]
- 112709887: 60S ribosomal protein L37-3 [K02922]
- 112771697: 60S ribosomal protein L37-3 [K02922]
- 112777681: 60S ribosomal protein L37-3 [K02922]
- 112706591: 60S ribosomal protein L38 [K02923]
- 112714364: 60S ribosomal protein L38 [K02923]
- 112723313: 60S ribosomal protein L38-like [K02923]
- 112744489: 60S ribosomal protein L38 [K02923]
- 112772608: 60S ribosomal protein L38 [K02923]
- 112783960: 60S ribosomal protein L38 [K02923]
- 112797779: 60S ribosomal protein L38 [K02923]
- 112701032: 60S ribosomal protein L39 [K02924]
- 112723390: 60S ribosomal protein L39 [K02924]
- 112747548: 60S ribosomal protein L39-like [K02924]
- 112800155: 60S ribosomal protein L39-like [K02924]
- 112712456: 60S ribosomal protein L3-1 [K02925]
- 112734498: 60S ribosomal protein L3 isoform X1 [K02925]
- 112775100: 60S ribosomal protein L3-1 [K02925]
- 112792306: 60S ribosomal protein L3 isoform X1 [K02925]
- 112710232: 50S ribosomal protein L4, chloroplastic [K02926]
- 112741252: uncharacterized protein LOC112741252 [K02926]
- 112776079: 50S ribosomal protein L4, chloroplastic [K02926]
- 112795947: uncharacterized protein LOC112795947 [K02926]
- 112715663: ubiquitin-ribosomal protein eL40 fusion protein [K02927]
- 112728158: ubiquitin-ribosomal protein eL40 fusion protein [K02927]
- 112728824: ubiquitin-ribosomal protein eL40 fusion protein-like [K02927]
- 112751708: ubiquitin-ribosomal protein eL40 fusion protein [K02927]
- 112758473: ubiquitin-ribosomal protein eL40 fusion protein-like [K02927]
- 112782395: ubiquitin-ribosomal protein eL40 fusion protein [K02927]
- 112714899: 60S ribosomal protein L44 [K02929]
- 112734475: 60S ribosomal protein L44 [K02929]
- 112786905: 60S ribosomal protein L44 [K02929]
- 112792283: 60S ribosomal protein L44 [K02929]
- 112696485: 60S ribosomal protein L4 [K02930]
- 112727329: 60S ribosomal protein L4 [K02930]
- 112743259: 60S ribosomal protein L4 [K02930]
- 112759064: 60S ribosomal protein L4 [K02930]
- 112764432: 60S ribosomal protein L4 [K02930]
- 112744190: 50S ribosomal protein L5, chloroplastic [K02931]
- 112797519: 50S ribosomal protein L5, chloroplastic [K02931]
- 112710106: 60S ribosomal protein L5 [K02932]
- 112726409: 60S ribosomal protein L5 [K02932]
- 112733339: 60S ribosomal protein L5 [K02932]
- 112776104: 60S ribosomal protein L5 [K02932]
- 112749807: uncharacterized protein LOC112749807 [K02933]
- 112751790: 50S ribosomal protein L6, chloroplastic [K02933]
- 112769336: uncharacterized protein LOC112769336 [K02933]
- 112778851: uncharacterized protein LOC112778851 [K02933]
- 112790378: uncharacterized protein LOC112790378 [K02933]
- 112801334: uncharacterized protein LOC112801334 [K02933]
- 112802855: 50S ribosomal protein L6, chloroplastic [K02933]
- 112696943: 60S ribosomal protein L6-1 [K02934]
- 112696950: 60S ribosomal protein L6-1 [K02934]
- 112733244: 60S ribosomal protein L6-1 [K02934]
- 112754818: 60S ribosomal protein L6-1 [K02934]
- 112781164: 60S ribosomal protein L6-1-like [K02934]
- 112783559: 60S ribosomal protein L6-1 [K02934]
- 112702956: uncharacterized protein LOC112702956 [K02935]
- 112709354: uncharacterized protein LOC112709354 [K02935]
- 112715068: 50S ribosomal protein L12, chloroplastic [K02935]
- 112722613: uncharacterized protein LOC112722613 [K02935]
- 112726895: uncharacterized protein LOC112726895 [K02935]
- 112736922: uncharacterized protein LOC112736922 [K02935]
- 112738082: uncharacterized protein LOC112738082 [K02935]
- 112741525: uncharacterized protein LOC112741525 [K02935]
- 112741532: uncharacterized protein LOC112741532 [K02935]
- 112751393: 50S ribosomal protein L12, chloroplastic [K02935]
- 112772140: uncharacterized protein LOC112772140 [K02935]
- 112783693: 50S ribosomal protein L12, chloroplastic [K02935]
- 112796229: uncharacterized protein LOC112796229 [K02935]
- 112796236: uncharacterized protein LOC112796236 [K02935]
- 112801962: 50S ribosomal protein L12, chloroplastic [K02935]
- 112737067: 60S ribosomal protein L7a-1 [K02936]
- 112744048: 60S ribosomal protein L7a-1 [K02936]
- 112789028: 60S ribosomal protein L7a-1 [K02936]
- 112797408: 60S ribosomal protein L7a-1 [K02936]
- 112697914: 60S ribosomal protein L7-2-like isoform X1 [K02937]
- 112703374: 60S ribosomal protein L7-1 isoform X1 [K02937]
- 112728937: 60S ribosomal protein L7-2 isoform X1 [K02937]
- 112744298: 60S ribosomal protein L7-2 isoform X1 [K02937]
- 112749364: 60S ribosomal protein L7-4 [K02937]
- 112749769: 60S ribosomal protein L7-1 [K02937]
- 112751602: 60S ribosomal protein L7-2-like [K02937]
- 112751603: 60S ribosomal protein L7-4-like [K02937]
- 112751605: 60S ribosomal protein L7-2 isoform X1 [K02937]
- 112756216: 60S ribosomal protein L7-2-like isoform X1 [K02937]
- 112759914: 60S ribosomal protein L7-2 isoform X1 [K02937]
- 112771449: 60S ribosomal protein L7-1 isoform X1 [K02937]
- 112789434: 60S ribosomal protein L7-2 isoform X1 [K02937]
- 112801374: 60S ribosomal protein L7-1 [K02937]
- 112703664: 60S ribosomal protein L8-3 [K02938]
- 112728178: 60S ribosomal protein L8-3 [K02938]
- 112749519: 60S ribosomal protein L8-3 [K02938]
- 112751796: 60S ribosomal protein L8-3 [K02938]
- 112770809: 60S ribosomal protein L8-3 [K02938]
- 112800802: 60S ribosomal protein L8-3 [K02938]
- 112710380: uncharacterized protein LOC112710380 [K02939]
- 112723845: 50S ribosomal protein L9, chloroplastic-like [K02939]
- 112736433: 50S ribosomal protein L9, chloroplastic [K02939]
- 112743736: uncharacterized protein LOC112743736 isoform X1 [K02939]
- 112766068: 50S ribosomal protein L9, chloroplastic isoform X1 [K02939]
- 112778954: uncharacterized protein LOC112778954 [K02939]
- 112785221: 50S ribosomal protein L9, chloroplastic [K02939]
- 112797107: uncharacterized protein LOC112797107 isoform X1 [K02939]
- 112702842: 60S ribosomal protein L9 [K02940]
- 112741420: 60S ribosomal protein L9 [K02940]
- 112765862: 60S ribosomal protein L9 [K02940]
- 112796122: 60S ribosomal protein L9 [K02940]
- 112696988: 60S acidic ribosomal protein P0 [K02941]
- 112697626: 60S acidic ribosomal protein P0 [K02941]
- 112702421: 60S acidic ribosomal protein P0 [K02941]
- 112707999: 60S acidic ribosomal protein P0 [K02941]
- 112754862: 60S acidic ribosomal protein P0 [K02941]
- 112755866: 60S acidic ribosomal protein P0 [K02941]
- 112764105: 60S acidic ribosomal protein P0 [K02941]
- 112772394: 60S acidic ribosomal protein P0 [K02941]
- 112695260: 60S acidic ribosomal protein P1-1 [K02942]
- 112701384: 60S acidic ribosomal protein P3-like [K02942]
- 112703989: 60S acidic ribosomal protein P3-like [K02942]
- 112715134: 60S acidic ribosomal protein P3 [K02942]
- 112715693: 60S acidic ribosomal protein P1 [K02942]
- 112734350: 60S acidic ribosomal protein P3 [K02942]
- 112744479: 60S acidic ribosomal protein P3-like [K02942]
- 112758556: 60S acidic ribosomal protein P1-1 [K02942]
- 112783712: 60S acidic ribosomal protein P3 [K02942]
- 112783815: 60S acidic ribosomal protein P1 [K02942]
- 112792171: 60S acidic ribosomal protein P3 [K02942]
- 112802590: 60S acidic ribosomal protein P3 [K02942]
- 112696670: 60S acidic ribosomal protein P2-1 [K02943]
- 112719690: 60S acidic ribosomal protein P2B [K02943]
- 112728859: 60S acidic ribosomal protein P2-2-like [K02943]
- 112749959: 60S acidic ribosomal protein P2A [K02943]
- 112754486: 60S acidic ribosomal protein P2-1 [K02943]
- 112758762: 60S acidic ribosomal protein P2-2-like [K02943]
- 112796340: 60S acidic ribosomal protein P2A [K02943]
- 112801177: 60S acidic ribosomal protein P2A [K02943]
- 112702950: 30S ribosomal protein S1, chloroplastic [K02945]
- 112712482: uncharacterized protein LOC112712482 isoform X1 [K02945]
- 112723208: 30S ribosomal protein S1, chloroplastic [K02945]
- 112727615: 30S ribosomal protein S1, chloroplastic [K02945]
- 112741605: 30S ribosomal protein S1, chloroplastic [K02945]
- 112745544: 30S ribosomal protein S1, chloroplastic [K02945]
- 112751978: uncharacterized protein LOC112751978 [K02945]
- 112775215: uncharacterized protein LOC112775215 isoform X1 [K02945]
- 112796293: 30S ribosomal protein S1, chloroplastic [K02945]
- 112803030: uncharacterized protein LOC112803030 isoform X1 [K02945]
- 112701834: 30S ribosomal protein S10, chloroplastic [K02946]
- 112715116: 30S ribosomal protein S10, chloroplastic [K02946]
- 112765944: 30S ribosomal protein S10, chloroplastic [K02946]
- 112784431: 30S ribosomal protein S10, chloroplastic [K02946]
- 112695266: 40S ribosomal protein S10-1 [K02947]
- 112722406: 40S ribosomal protein S10-1 [K02947]
- 112732645: 40S ribosomal protein S10-1 [K02947]
- 112750730: 40S ribosomal protein S10-1 [K02947]
- 112790860: 40S ribosomal protein S10-1 [K02947]
- 112802533: 40S ribosomal protein S10-1 [K02947]
- 112779253: uncharacterized protein LOC112779253 [K02948]
- rps11 (36489194): ribosomal protein S11 [K02948]
- 112701223: 40S ribosomal protein S11 [K02949]
- 112723360: 40S ribosomal protein S11 [K02949]
- 112732807: 40S ribosomal protein S11 [K02949]
- 112790937: 40S ribosomal protein S11 [K02949]
- 114926178: uncharacterized protein LOC114926178 [K02950]
- rps12 (36489186): ribosomal protein S12 [K02950]
- rps12 (36489239): ribosomal protein S12 [K02950]
- 112696588: 40S ribosomal protein S12 [K02951]
- 112709745: 40S ribosomal protein S12 [K02951]
- 112715773: 40S ribosomal protein S12 [K02951]
- 112770688: 40S ribosomal protein S12-1-like [K02951]
- 112775298: 40S ribosomal protein S12 [K02951]
- 112784252: 40S ribosomal protein S12-1 [K02951]
- 112697102: small ribosomal subunit protein S13, mitochondrial [K02952]
- 112706113: 30S ribosomal protein S13, chloroplastic [K02952]
- 112710740: small ribosomal subunit protein S13, mitochondrial [K02952]
- 112715252: 30S ribosomal protein S13, chloroplastic-like isoform X1 [K02952]
- 112715254: 30S ribosomal protein S13, chloroplastic [K02952]
- 112721493: 30S ribosomal protein S13, chloroplastic [K02952]
- 112741675: 30S ribosomal protein S13, chloroplastic [K02952]
- 112750445: 30S ribosomal protein S13, chloroplastic isoform X1 [K02952]
- 112754991: small ribosomal subunit protein S13, mitochondrial [K02952]
- 112757041: 30S ribosomal protein S13, chloroplastic-like [K02952]
- 112765917: 30S ribosomal protein S13, chloroplastic [K02952]
- 112779910: 30S ribosomal protein S13, chloroplastic-like [K02952]
- 112786040: uncharacterized protein LOC112786040 [K02952]
- 112796362: 30S ribosomal protein S13, chloroplastic [K02952]
- 114924129: 30S ribosomal protein S13, chloroplastic-like isoform X1 [K02952]
- 114927284: 30S ribosomal protein S13, chloroplastic-like [K02952]
- 112721859: 40S ribosomal protein S13 isoform X1 [K02953]
- 112728266: 40S ribosomal protein S13 [K02953]
- 112752957: 40S ribosomal protein S13 [K02953]
- 114925891: uncharacterized protein LOC114925891 [K02954]
- rps14 (36489140): ribosomal protein S14 [K02954]
- 112695581: 40S ribosomal protein S14 [K02955]
- 112734589: 40S ribosomal protein S14 [K02955]
- 112758271: 40S ribosomal protein S14 [K02955]
- 112792377: 40S ribosomal protein S14 [K02955]
- rps15 (36489226): ribosomal protein S15 [K02956]
- 112705283: 40S ribosomal protein S15a-1 [K02957]
- 112707509: 40S ribosomal protein S15a-5 [K02957]
- 112711842: 40S ribosomal protein S15a-1 [K02957]
- 112722993: 40S ribosomal protein S15a-1 [K02957]
- 112741143: 40S ribosomal protein S15a-1 [K02957]
- 112771523: 40S ribosomal protein S15a-5 [K02957]
- 112777318: 40S ribosomal protein S15a-1 [K02957]
- 112795836: 40S ribosomal protein S15a-1 [K02957]
- 112696302: 40S ribosomal protein S15-4 [K02958]
- 112734178: 40S ribosomal protein S15-4 [K02958]
- 112736736: 40S ribosomal protein S15-4 [K02958]
- 112737727: 40S ribosomal protein S15-4 [K02958]
- 112757110: 40S ribosomal protein S15-4 [K02958]
- 112792015: 40S ribosomal protein S15-4 [K02958]
- 112697036: 30S ribosomal protein S16-1, chloroplastic [K02959]
- 112720500: 30S ribosomal protein S16-2, chloroplastic/mitochondrial [K02959]
- 112723648: 30S ribosomal protein S16-1, chloroplastic [K02959]
- 112799072: 30S ribosomal protein S16-2, chloroplastic/mitochondrial [K02959]
- 112715607: 40S ribosomal protein S16 [K02960]
- 112734211: 40S ribosomal protein S16 [K02960]
- 112783671: 40S ribosomal protein S16 [K02960]
- 112792048: 40S ribosomal protein S16 [K02960]
- 112695782: 30S ribosomal protein S17, chloroplastic [K02961]
- 112728065: uncharacterized protein LOC112728065 [K02961]
- 112737554: uncharacterized protein LOC112737554 [K02961]
- 112744436: 30S ribosomal protein S17, chloroplastic [K02961]
- 112751046: uncharacterized protein LOC112751046 [K02961]
- 112756409: 30S ribosomal protein S17, chloroplastic-like [K02961]
- 112756413: 30S ribosomal protein S17, chloroplastic [K02961]
- 112797727: 30S ribosomal protein S17, chloroplastic [K02961]
- 112703057: 40S ribosomal protein S17-4 [K02962]
- 112728807: 40S ribosomal protein S17-like [K02962]
- 112741944: 40S ribosomal protein S17-4 [K02962]
- 112742532: 40S ribosomal protein S17-3-like [K02962]
- 112758349: 40S ribosomal protein S17-like [K02962]
- 112771117: 40S ribosomal protein S17-4 [K02962]
- 112796662: 40S ribosomal protein S17-4 [K02962]
- rps18 (36489184): ribosomal protein S18 [K02963]
- 112712444: 40S ribosomal protein S18 [K02964]
- 112712474: 40S ribosomal protein S18 [K02964]
- 112776715: 40S ribosomal protein S18 [K02964]
- 112777109: 40S ribosomal protein S18 [K02964]
- 112705515: uncharacterized protein LOC112705515 [K02965]
- 112726222: uncharacterized protein LOC112726222 [K02965]
- rps19 (36489200): ribosomal protein S19 [K02965]
- 112716475: 40S ribosomal protein S19-1 [K02966]
- 112744549: 40S ribosomal protein S19-1 [K02966]
- 112744830: 40S ribosomal protein S19-1 [K02966]
- 112782939: 40S ribosomal protein S19-1 [K02966]
- 112797847: 40S ribosomal protein S19-1 [K02966]
- 112798120: 40S ribosomal protein S19-1 [K02966]
- 112714830: uncharacterized protein LOC112714830 isoform X1 [K02967]
- 112733335: uncharacterized protein LOC112733335 [K02967]
- 112784581: uncharacterized protein LOC112784581 [K02967]
- rps2 (36489158): ribosomal protein S2 [K02967]
- 112737988: 30S ribosomal protein S20, chloroplastic [K02968]
- 112790132: 30S ribosomal protein S20, chloroplastic [K02968]
- 112696089: 40S ribosomal protein S20-2 [K02969]
- 112727082: 40S ribosomal protein S20-2 [K02969]
- 112739585: 40S ribosomal protein S20-2 [K02969]
- 112755070: 40S ribosomal protein S20-2 [K02969]
- 112728751: uncharacterized protein LOC112728751 [K02970]
- 112757657: uncharacterized protein LOC112757657 [K02970]
- 112744821: 40S ribosomal protein S21-2 [K02971]
- 112798111: 40S ribosomal protein S21-2 [K02971]
- 112696477: 40S ribosomal protein S23 [K02973]
- 112729000: 40S ribosomal protein S23 [K02973]
- 112759041: 40S ribosomal protein S23 [K02973]
- 112761261: 40S ribosomal protein S23 [K02973]
- 112695455: 40S ribosomal protein S24-1 [K02974]
- 112710945: 40S ribosomal protein S24-1 [K02974]
- 112727587: 40S ribosomal protein S24-1 [K02974]
- 112727596: 40S ribosomal protein S24-1 [K02974]
- 112745024: 40S ribosomal protein S24-1 [K02974]
- 112745217: 40S ribosomal protein S24-1 [K02974]
- 112758239: 40S ribosomal protein S24-1 [K02974]
- 112776823: 40S ribosomal protein S24-1 [K02974]
- 112695433: 40S ribosomal protein S25-2 [K02975]
- 112736900: 40S ribosomal protein S25-2 [K02975]
- 112736902: 40S ribosomal protein S25-2 [K02975]
- 112743818: 40S ribosomal protein S25-3 [K02975]
- 112750442: 40S ribosomal protein S25-3 [K02975]
- 112758312: 40S ribosomal protein S25-2 [K02975]
- 112777079: uncharacterized protein LOC112777079 isoform X2 [K02975]
- 112788999: 40S ribosomal protein S25-2 [K02975]
- 112797172: 40S ribosomal protein S25-3 [K02975]
- 112714772: 40S ribosomal protein S26-2 [K02976]
- 112715808: 40S ribosomal protein S26-2 [K02976]
- 112751259: 40S ribosomal protein S26-3 [K02976]
- 112784602: 40S ribosomal protein S26-2 [K02976]
- 112784711: 40S ribosomal protein S26-2 [K02976]
- 112802088: 40S ribosomal protein S26-3 [K02976]
- 112733889: ubiquitin-ribosomal protein eS31 fusion protein [K02977]
- 112744687: ubiquitin-ribosomal protein eS31 fusion protein [K02977]
- 112749997: ubiquitin-ribosomal protein eS31 fusion protein [K02977]
- 112791773: ubiquitin-ribosomal protein eS31 fusion protein [K02977]
- 112797980: ubiquitin-ribosomal protein eS31 fusion protein [K02977]
- 112801136: ubiquitin-ribosomal protein eS31 fusion protein [K02977]
- 112697073: 40S ribosomal protein S27-2 [K02978]
- 112706875: 40S ribosomal protein S27-1 [K02978]
- 112706876: 40S ribosomal protein S27-2 [K02978]
- 112711830: 40S ribosomal protein S27-2 [K02978]
- 112737826: 40S ribosomal protein S27-2 [K02978]
- 112754963: 40S ribosomal protein S27-2 [K02978]
- 112772549: 40S ribosomal protein S27-2 [K02978]
- 112777319: 40S ribosomal protein S27-2 [K02978]
- 112789954: 40S ribosomal protein S27-2 [K02978]
- 112695906: 40S ribosomal protein S28 [K02979]
- 112708467: 40S ribosomal protein S28-like [K02979]
- 112728591: 40S ribosomal protein S28 [K02979]
- 112755963: 40S ribosomal protein S28 [K02979]
- 112756704: 40S ribosomal protein S28 [K02979]
- 112710152: 40S ribosomal protein S29 [K02980]
- 112711916: 40S ribosomal protein S29 [K02980]
- 112775152: 40S ribosomal protein S29 [K02980]
- 112779589: 40S ribosomal protein S29 [K02980]
- 112728813: 40S ribosomal protein S2-2-like [K02981]
- 112734188: 40S ribosomal protein S2-4 [K02981]
- 112758398: 40S ribosomal protein S2-2-like [K02981]
- 112792029: 40S ribosomal protein S2-4 [K02981]
- 114926180: uncharacterized protein LOC114926180 [K02982]
- rps3 (36489199): ribosomal protein S3 [K02982]
- 112720807: small ribosomal subunit protein eS30z/eS30y/eS30x [K02983]
- 112749621: small ribosomal subunit protein eS30z/eS30y/eS30x [K02983]
- 112801516: small ribosomal subunit protein eS30z/eS30y/eS30x [K02983]
- 112802680: small ribosomal subunit protein eS30z/eS30y/eS30x [K02983]
- 112711765: 40S ribosomal protein S3a [K02984]
- 112741206: 40S ribosomal protein S3a-2 [K02984]
- 112749859: 40S ribosomal protein S3a [K02984]
- 112776224: 40S ribosomal protein S3a [K02984]
- 112795905: 40S ribosomal protein S3a-2 [K02984]
- 112801280: 40S ribosomal protein S3a [K02984]
- 112696714: 40S ribosomal protein S3-2 [K02985]
- 112723683: 40S ribosomal protein S3-2 [K02985]
- 112738316: 40S ribosomal protein S3-3 [K02985]
- 112790495: 40S ribosomal protein S3-3 [K02985]
- rps4 (36489135): ribosomal protein S4 [K02986]
- 112702339: 40S ribosomal protein S4-1 [K02987]
- 112711521: 40S ribosomal protein S4-2 [K02987]
- 112764482: 40S ribosomal protein S4-1 [K02987]
- 112776033: 40S ribosomal protein S4-2 [K02987]
- 112714573: 30S ribosomal protein S5, chloroplastic [K02988]
- 112728760: uncharacterized protein LOC112728760 [K02988]
- 112742619: uncharacterized protein LOC112742619 [K02988]
- 112757833: uncharacterized protein LOC112757833 [K02988]
- 112782788: 30S ribosomal protein S5, chloroplastic [K02988]
- 112796726: uncharacterized protein LOC112796726 [K02988]
- 112695907: 40S ribosomal protein S5 [K02989]
- 112728593: 40S ribosomal protein S5 [K02989]
- 112755962: 40S ribosomal protein S5 [K02989]
- 112756739: 40S ribosomal protein S5 [K02989]
- 114925973: 40S ribosomal protein S5-like [K02989]
- 112732407: 30S ribosomal protein S6 alpha, chloroplastic [K02990]
- 112751256: uncharacterized protein LOC112751256 [K02990]
- 112790724: 30S ribosomal protein S6 alpha, chloroplastic [K02990]
- 112802092: uncharacterized protein LOC112802092 [K02990]
- 112710257: 40S ribosomal protein S6 [K02991]
- 112714569: 40S ribosomal protein S6 [K02991]
- 112733506: 40S ribosomal protein S6 [K02991]
- 112776088: 40S ribosomal protein S6 [K02991]
- 112783500: 40S ribosomal protein S6 [K02991]
- 112791483: 40S ribosomal protein S6 [K02991]
- 112706429: uncharacterized protein LOC112706429 [K02992]
- 112711072: uncharacterized protein LOC112711072 [K02992]
- 114927082: uncharacterized protein LOC114927082 [K02992]
- 114927087: uncharacterized protein LOC114927087 [K02992]
- 114927091: uncharacterized protein LOC114927091 [K02992]
- rps7 (36489206): ribosomal protein S7 [K02992]
- rps7 (36489234): ribosomal protein S7 [K02992]
- 112737507: 40S ribosomal protein S7 isoform X1 [K02993]
- 112738160: 40S ribosomal protein S7 [K02993]
- 112744963: 40S ribosomal protein S7-like [K02993]
- 112751103: 40S ribosomal protein S7 [K02993]
- 112789584: 40S ribosomal protein S7 [K02993]
- 112790297: 40S ribosomal protein S7 [K02993]
- 112798249: 40S ribosomal protein S7-like [K02993]
- 112802235: 40S ribosomal protein S7 [K02993]
- rps8 (36489196): ribosomal protein S8 [K02994]
- 112710295: 40S ribosomal protein S8 [K02995]
- 112720196: 40S ribosomal protein S8 [K02995]
- 112730847: 40S ribosomal protein S8 [K02995]
- 112730863: 40S ribosomal protein S8 [K02995]
- 112775181: 40S ribosomal protein S8 [K02995]
- 112775182: 40S ribosomal protein S8 [K02995]
- 112776093: 40S ribosomal protein S8 [K02995]
- 112790646: 40S ribosomal protein S8 [K02995]
- 112697913: 30S ribosomal protein S9, chloroplastic-like [K02996]
- 112737190: 30S ribosomal protein S9, mitochondrial [K02996]
- 112756215: 30S ribosomal protein S9, chloroplastic-like [K02996]
- 112789264: 30S ribosomal protein S9, mitochondrial [K02996]
- 112717030: 40S ribosomal protein S9-2 [K02997]
- 112717034: 40S ribosomal protein S9-2 [K02997]
- 112783046: 40S ribosomal protein S9-2 [K02997]
- 112783064: 40S ribosomal protein S9-2 [K02997]
- 112702991: 40S ribosomal protein SA-like [K02998]
- 112706752: 40S ribosomal protein SA-like [K02998]
- 112714444: 40S ribosomal protein SA [K02998]
- 112718494: 40S ribosomal protein SA-like [K02998]
- 112718510: 40S ribosomal protein SA [K02998]
- 112718526: 40S ribosomal protein SA-like [K02998]
- 112722320: 40S ribosomal protein SA-like [K02998]
- 112722334: 40S ribosomal protein SA-like [K02998]
- 112722350: 40S ribosomal protein SA-like [K02998]
- 112722357: 40S ribosomal protein SA-like [K02998]
- 112722390: 40S ribosomal protein SA-like [K02998]
- 112722412: 40S ribosomal protein SA-like [K02998]
- 112722419: 40S ribosomal protein SA-like [K02998]
- 112722542: 40S ribosomal protein SA-like isoform X1 [K02998]
- 112722619: 40S ribosomal protein SA-like [K02998]
- 112723027: 40S ribosomal protein SA isoform X1 [K02998]
- 112723029: 40S ribosomal protein SA isoform X1 [K02998]
- 112732778: 40S ribosomal protein SA isoform X1 [K02998]
- 112739800: 40S ribosomal protein SA-like [K02998]
- 112740018: 40S ribosomal protein SA isoform X1 [K02998]
- 112740044: 40S ribosomal protein SA isoform X1 [K02998]
- 112740124: 40S ribosomal protein SA isoform X1 [K02998]
- 112740230: 40S ribosomal protein SA-like [K02998]
- 112770257: 40S ribosomal protein SA [K02998]
- 112771596: 40S ribosomal protein SA-like [K02998]
- 112783331: 40S ribosomal protein SA [K02998]
- 114925063: 40S ribosomal protein SA-like [K02998]
- 114925513: 40S ribosomal protein SA-like [K02998]
- 114927253: 40S ribosomal protein SA-like [K02998]
- 112721722: uncharacterized protein [K15033; EC 3.1.1.29]
- 112803686: uncharacterized protein [K15033; EC 3.1.1.29]
- 112697474: uncharacterized protein LOC112697474 isoform X1 [K17402]
- 112755692: uncharacterized protein LOC112755692 [K17402]
- 112719922: uncharacterized protein [K17408]
- 112793351: uncharacterized protein [K17408]
- 112705525: uncharacterized protein LOC112705525 [K17411]
- 112716084: 28S ribosomal protein S33, mitochondrial [K17411]
- 112726234: 28S ribosomal protein S33, mitochondrial [K17411]
- 112784806: 28S ribosomal protein S33, mitochondrial [K17411]
- 112734746: uncharacterized protein LOC112734746 [K17413]
- 112792513: uncharacterized protein LOC112792513 [K17413]
- 112706201: 39S ribosomal protein L41-A, mitochondrial [K17422]
- 112711612: 39S ribosomal protein L41-A, mitochondrial [K17422]
- 112762565: 39S ribosomal protein L41-A, mitochondrial [K17422]
- 112777516: 39S ribosomal protein L41-A, mitochondrial [K17422]
- 112709304: 54S ribosomal protein L51, mitochondrial-like [K17424]
- 112722617: 54S ribosomal protein L51, mitochondrial [K17424]
- 112736404: 54S ribosomal protein L51, mitochondrial-like [K17424]
- 112759105: LOW QUALITY PROTEIN: uncharacterized protein LOC112759105 [K17424]
- 112784895: 54S ribosomal protein L51, mitochondrial [K17424]
- 112710878: 39S ribosomal protein L45, mitochondrial [K17426]
- 112775452: 39S ribosomal protein L45, mitochondrial [K17426]
- 112726364: 39S ribosomal protein L46, mitochondrial [K17427]
- 112732920: 39S ribosomal protein L46, mitochondrial [K17427]
- 112701773: 39S ribosomal protein L47, mitochondrial [K17428]
- 112737686: 39S ribosomal protein L47, mitochondrial [K17428]
- 112766479: 39S ribosomal protein L47, mitochondrial [K17428]
- 112789810: 39S ribosomal protein L47, mitochondrial [K17428]
- 112703834: uncharacterized protein LOC112703834 [K17434]
- 112706128: uncharacterized protein LOC112706128 [K17434]
- 112708282: uncharacterized protein LOC112708282 [K17434]
- 112717756: uncharacterized protein LOC112717756 [K17434]
- 112727264: uncharacterized protein LOC112727264 isoform X1 [K17434]
- 112742064: uncharacterized protein LOC112742064 [K17434]
- 112757290: uncharacterized protein LOC112757290 [K17434]
- 112764893: uncharacterized protein LOC112764893 [K17434]
- 112771977: uncharacterized protein LOC112771977 isoform X1 [K17434]
- 112716762: 54S ribosomal protein L37, mitochondrial [K17435]
- 112784447: 54S ribosomal protein L37, mitochondrial [K17435]
- 112744980: 30S ribosomal protein 3, chloroplastic-like [K19032]
- 112798265: 30S ribosomal protein 3, chloroplastic-like [K19032]
- 112702409: 30S ribosomal protein S31, chloroplastic [K19033]
- 112716550: 30S ribosomal protein S31, mitochondrial [K19033]
- 112727968: 30S ribosomal protein S31, chloroplastic [K19033]
- 112750094: 30S ribosomal protein S31, chloroplastic [K19033]
- 112766494: 30S ribosomal protein S31, chloroplastic [K19033]
- 112784080: 30S ribosomal protein S31, mitochondrial [K19033]
- 112696796: 50S ribosomal protein 5, chloroplastic [K19034]
- 112754660: 50S ribosomal protein 5, chloroplastic [K19034]
- 112706311: 50S ribosomal protein 6, chloroplastic [K19035]
- 112766452: 50S ribosomal protein 6, chloroplastic [K19035]
- DDI71_pgr008 (36489208): 16S ribosomal RNA [K26195]
- DDI71_pgr001 (36489233): 16S ribosomal RNA [K26195]
- DDI71_pgr007 (36489212): 23S ribosomal RNA [K26196]
- DDI71_pgr002 (36489247): 23S ribosomal RNA [K26196]
- 112741819: uncharacterized protein LOC112741819 [K27351]
- 112796508: uncharacterized protein LOC112796508 [K27351]
- DDI71_pgr004 (36489229): 5S ribosomal RNA [K28351]
- DDI71_pgr005 (36489244): 5S ribosomal RNA [K28351]

Name of this pathway: Ribosome - Arachis hypogaea (peanut)
KEGG pathway ahf03010
